A KEGG organism pathway
Organism: Cystobacter fuscus (Prokaryotes > Bacteria > Myxococcota > Cystobacter)
Derived from the reference map by orthology, which does not show that the pathway is active here.

[Reaction sequence 1]
(1) Pyruvate + Thiamin diphosphate => 2-(alpha-Hydroxyethyl)thiamine diphosphate. Pyruvate + Thiamin diphosphate <=> 2-(alpha-Hydroxyethyl)thiamine diphosphate + CO2 (R00014, EC 1.2.4.1). Catalysed by pyruvate dehydrogenase E1 component subunit alpha: CYFUS_003011; pyruvate dehydrogenase E1 component subunit beta: CYFUS_003012.
(2) 2-(alpha-Hydroxyethyl)thiamine diphosphate + Enzyme N6-(lipoyl)lysine <=> [Dihydrolipoyllysine-residue acetyltransferase] S-acetyldihydrolipoyllysine + Thiamin diphosphate (R03270, EC 1.2.4.1). Catalysed by pyruvate dehydrogenase E1 component subunit alpha: CYFUS_003011; pyruvate dehydrogenase E1 component subunit beta: CYFUS_003012.
(3) [Dihydrolipoyllysine-residue acetyltransferase] S-acetyldihydrolipoyllysine => Acetyl-CoA + Enzyme N6-(dihydrolipoyl)lysine. Acetyl-CoA + Enzyme N6-(dihydrolipoyl)lysine <=> CoA + [Dihydrolipoyllysine-residue acetyltransferase] S-acetyldihydrolipoyllysine (R02569, EC 2.3.1.12). Catalysed by pyruvate dehydrogenase E2 component (dihydrolipoyllysine-residue acetyltransferase): CYFUS_003013, CYFUS_003756.
Alternative to steps 1-3: Pyruvate => Acetyl-CoA. Pyruvate + CoA + NAD+ <=> Acetyl-CoA + CO2 + NADH + H+ (R00209, EC 1.2.1.104). Catalysed by pyruvate dehydrogenase E1 component subunit alpha: CYFUS_003011; pyruvate dehydrogenase E1 component subunit beta: CYFUS_003012; dihydrolipoyl dehydrogenase: CYFUS_003754; pyruvate dehydrogenase E2 component (dihydrolipoyllysine-residue acetyltransferase): CYFUS_003013, CYFUS_003756.
(4) Enzyme N6-(dihydrolipoyl)lysine <=> Enzyme N6-(lipoyl)lysine. Enzyme N6-(dihydrolipoyl)lysine + NAD+ <=> Enzyme N6-(lipoyl)lysine + NADH + H+ (R07618, EC 1.8.1.4). Catalysed by dihydrolipoyl dehydrogenase: CYFUS_003754.

[Reaction sequence 2]
(1) Octanoyl-[acp] => [Lipoyl-carrier protein E2]-N6-octanoyl-L-lysine. Octanoyl-[acp] + Lipoyl-carrier protein E2 <=> [Lipoyl-carrier protein E2]-N6-octanoyl-L-lysine + Acyl-carrier protein (R12427, EC 2.3.1.181). Catalysed by lipoyl(octanoyl) transferase: CYFUS_003758.
(2) [Lipoyl-carrier protein E2]-N6-octanoyl-L-lysine => Enzyme N6-(dihydrolipoyl)lysine. [Lipoyl-carrier protein E2]-N6-octanoyl-L-lysine + [Fe-S] cluster scaffold protein carrying a [4Fe-4S]2+ cluster + 2 S-Adenosyl-L-methionine + 2 Reduced [2Fe-2S] ferredoxin + 8 H+ <=> Enzyme N6-(dihydrolipoyl)lysine + [Fe-S] cluster scaffold protein + 2 Hydrogen sulfide + 4 Fe2+ + 2 L-Methionine + 2 5'-Deoxyadenosine + 2 Oxidized [2Fe-2S] ferredoxin (R12423, EC 2.8.1.8). Catalysed by lipoyl synthase: CYFUS_003755.
(3) From the substrate of step 1: Octanoyl-[acp] => [Glycine cleavage system H]-N6-octanoyl-L-lysine. Octanoyl-[acp] + Glycine cleavage system H <=> [Glycine cleavage system H]-N6-octanoyl-L-lysine + Acyl-carrier protein (R12428, EC 2.3.1.181). Catalysed by lipoyl(octanoyl) transferase: CYFUS_003758.
(4) [Glycine cleavage system H]-N6-octanoyl-L-lysine => Dihydrolipoylprotein. [Glycine cleavage system H]-N6-octanoyl-L-lysine + [Fe-S] cluster scaffold protein carrying a [4Fe-4S]2+ cluster + 2 S-Adenosyl-L-methionine + 2 Reduced [2Fe-2S] ferredoxin + 8 H+ <=> Dihydrolipoylprotein + [Fe-S] cluster scaffold protein + 2 Hydrogen sulfide + 4 Fe2+ + 2 L-Methionine + 2 5'-Deoxyadenosine + 2 Oxidized [2Fe-2S] ferredoxin (R12424, EC 2.8.1.8). Catalysed by lipoyl synthase: CYFUS_003755.

[Reaction sequence 3]
(1) Glycine + Lipoylprotein <=> [Protein]-S8-aminomethyldihydrolipoyllysine + CO2 (R03425, EC 1.4.4.2). Catalysed by glycine cleavage system P protein (glycine dehydrogenase): CYFUS_006325.
(2) [Protein]-S8-aminomethyldihydrolipoyllysine + Tetrahydrofolate <=> Dihydrolipoylprotein + 5,10-Methylenetetrahydrofolate + Ammonia (R04125, EC 2.1.2.10). Catalysed by glycine cleavage system T protein (aminomethyltransferase): CYFUS_006327.
(3) Dihydrolipoylprotein <=> Lipoylprotein. Dihydrolipoylprotein + NAD+ <=> Lipoylprotein + NADH + H+ (R03815, EC 1.8.1.4). Catalysed by dihydrolipoyl dehydrogenase: CYFUS_003754.
(4) From the substrate of step 2: Glycine + Tetrahydrofolate => Ammonia + 5,10-Methylenetetrahydrofolate. Glycine + Tetrahydrofolate + NAD+ <=> 5,10-Methylenetetrahydrofolate + Ammonia + CO2 + NADH + H+ (R01221, EC 1.4.1.27). Catalysed by glycine cleavage system P protein (glycine dehydrogenase): CYFUS_006325; dihydrolipoyl dehydrogenase: CYFUS_003754; glycine cleavage system T protein (aminomethyltransferase): CYFUS_006327; glycine cleavage system H protein: CYFUS_006326.

[Further reactions]
2-Oxoglutarate + Thiamin diphosphate => 3-Carboxy-1-hydroxypropyl-ThPP. 2-Oxoglutarate + Thiamin diphosphate <=> 3-Carboxy-1-hydroxypropyl-ThPP + CO2 (R00621, EC 1.2.4.2). Catalysed by 2-oxoglutarate dehydrogenase E1 component: CYFUS_008454.
3-Carboxy-1-hydroxypropyl-ThPP + Enzyme N6-(lipoyl)lysine <=> [Dihydrolipoyllysine-residue succinyltransferase] S-succinyldihydrolipoyllysine + Thiamin diphosphate (R03316, EC 1.2.4.2). Catalysed by 2-oxoglutarate dehydrogenase E1 component: CYFUS_008454.
Links Thiamin diphosphate + 3-Methyl-2-oxobutanoic acid and 2-Methyl-1-hydroxypropyl-ThPP. 3-Methyl-2-oxobutanoic acid + Thiamin diphosphate <=> 2-Methyl-1-hydroxypropyl-ThPP + CO2 (R07599, EC 1.2.4.4). Catalysed by 2-oxoisovalerate dehydrogenase E1 component subunit alpha: CYFUS_005919; 2-oxoisovalerate dehydrogenase E1 component subunit beta: CYFUS_005920.
Links 2-Methyl-1-hydroxypropyl-ThPP + Enzyme N6-(lipoyl)lysine and Thiamin diphosphate + [Dihydrolipoyllysine-residue (2-methylpropanoyl)transferase] S-(2-methylpropanoyl)dihydrolipoyllysine. 2-Methyl-1-hydroxypropyl-ThPP + Enzyme N6-(lipoyl)lysine <=> [Dihydrolipoyllysine-residue (2-methylpropanoyl)transferase] S-(2-methylpropanoyl)dihydrolipoyllysine + Thiamin diphosphate (R07600, EC 1.2.4.4). Catalysed by 2-oxoisovalerate dehydrogenase E1 component subunit alpha: CYFUS_005919; 2-oxoisovalerate dehydrogenase E1 component subunit beta: CYFUS_005920.
Links Thiamin diphosphate + 4-Methyl-2-oxopentanoate and 3-Methyl-1-hydroxybutyl-ThPP. 4-Methyl-2-oxopentanoate + Thiamin diphosphate <=> 3-Methyl-1-hydroxybutyl-ThPP + CO2 (R07601, EC 1.2.4.4). Catalysed by 2-oxoisovalerate dehydrogenase E1 component subunit alpha: CYFUS_005919; 2-oxoisovalerate dehydrogenase E1 component subunit beta: CYFUS_005920.
Links 3-Methyl-1-hydroxybutyl-ThPP + Enzyme N6-(lipoyl)lysine and Thiamin diphosphate + [Dihydrolipoyllysine-residue (2-methylpropanoyl)transferase] S-(3-methylbutanoyl)dihydrolipoyllysine. 3-Methyl-1-hydroxybutyl-ThPP + Enzyme N6-(lipoyl)lysine <=> [Dihydrolipoyllysine-residue (2-methylpropanoyl)transferase] S-(3-methylbutanoyl)dihydrolipoyllysine + Thiamin diphosphate (R07602, EC 1.2.4.4). Catalysed by 2-oxoisovalerate dehydrogenase E1 component subunit alpha: CYFUS_005919; 2-oxoisovalerate dehydrogenase E1 component subunit beta: CYFUS_005920.
Links Thiamin diphosphate + (S)-3-Methyl-2-oxopentanoic acid and 2-Methyl-1-hydroxybutyl-ThPP. (S)-3-Methyl-2-oxopentanoic acid + Thiamin diphosphate <=> 2-Methyl-1-hydroxybutyl-ThPP + CO2 (R07603, EC 1.2.4.4). Catalysed by 2-oxoisovalerate dehydrogenase E1 component subunit alpha: CYFUS_005919; 2-oxoisovalerate dehydrogenase E1 component subunit beta: CYFUS_005920.
Links 2-Methyl-1-hydroxybutyl-ThPP + Enzyme N6-(lipoyl)lysine and Thiamin diphosphate + [Dihydrolipoyllysine-residue (2-methylpropanoyl)transferase] S-(2-methylbutanoyl)dihydrolipoyllysine. 2-Methyl-1-hydroxybutyl-ThPP + Enzyme N6-(lipoyl)lysine <=> [Dihydrolipoyllysine-residue (2-methylpropanoyl)transferase] S-(2-methylbutanoyl)dihydrolipoyllysine + Thiamin diphosphate (R07604, EC 1.2.4.4). Catalysed by 2-oxoisovalerate dehydrogenase E1 component subunit alpha: CYFUS_005919; 2-oxoisovalerate dehydrogenase E1 component subunit beta: CYFUS_005920.
[Dihydrolipoyllysine-residue succinyltransferase] S-glutaryldihydrolipoyllysine => Enzyme N6-(dihydrolipoyl)lysine + Glutaryl-CoA. Glutaryl-CoA + Enzyme N6-(dihydrolipoyl)lysine <=> CoA + [Dihydrolipoyllysine-residue succinyltransferase] S-glutaryldihydrolipoyllysine (R02571, EC 2.3.1.61). Catalysed by 2-oxoglutarate dehydrogenase E2 component (dihydrolipoamide succinyltransferase): CYFUS_008455.
[Dihydrolipoyllysine-residue succinyltransferase] S-succinyldihydrolipoyllysine => Succinyl-CoA + Enzyme N6-(dihydrolipoyl)lysine. Succinyl-CoA + Enzyme N6-(dihydrolipoyl)lysine <=> CoA + [Dihydrolipoyllysine-residue succinyltransferase] S-succinyldihydrolipoyllysine (R02570, EC 2.3.1.61). Catalysed by 2-oxoglutarate dehydrogenase E2 component (dihydrolipoamide succinyltransferase): CYFUS_008455.
(R)-Lipoate => Lipoyl-AMP. ATP + (R)-Lipoate <=> Diphosphate + Lipoyl-AMP (R07770, EC 6.3.1.20). Catalysed by lipoate---protein ligase: CYFUS_006367.
Octanoic acid => [Lipoyl-carrier protein E2]-N6-octanoyl-L-lysine. ATP + Octanoic acid + Lipoyl-carrier protein E2 <=> [Lipoyl-carrier protein E2]-N6-octanoyl-L-lysine + AMP + Diphosphate (R12429, EC 6.3.1.20). Catalysed by lipoate---protein ligase: CYFUS_006367.
(R)-Lipoate => Lipoylprotein. ATP + (R)-Lipoate + Glycine cleavage system H <=> Lipoylprotein + AMP + Diphosphate (R12433, EC 6.3.1.20). Catalysed by lipoate---protein ligase: CYFUS_006367.
Dihydrolipoate => Dihydrolipoyl-AMP. ATP + Dihydrolipoate <=> Dihydrolipoyl-AMP + Diphosphate (R12434). Catalysed by lipoate---protein ligase: CYFUS_006367.
(R)-Lipoate => Enzyme N6-(lipoyl)lysine. ATP + (R)-Lipoate + Lipoyl-carrier protein E2 <=> Enzyme N6-(lipoyl)lysine + AMP + Diphosphate (R12449, EC 6.3.1.20). Catalysed by lipoate---protein ligase: CYFUS_006367.

Name of this pathway: Lipoic acid metabolism - Cystobacter fuscus
KEGG pathway cfus00785
Class: Metabolism > Metabolism of cofactors and vitamins

[Modules complete in this genome]
Glycine cleavage system (M00621)
Pyruvate oxidation, pyruvate => acetyl-CoA (M00307)
Lipoic acid biosynthesis, plants and bacteria, octanoyl-ACP => dihydrolipoyl-E2/H (M00881)
